Propanoate metabolism - Mycobacterium shottsii
KEGG pathway msho00640
Organism: Mycobacterium shottsii (Prokaryotes > Bacteria > Actinomycetota > Mycobacterium)
Genes are placed on KEGG's reference pathway by orthology. The organism may not use every step.
Class: Metabolism > Carbohydrate metabolism

Propanoyl-CoA metabolism, propanoyl-CoA => succinyl-CoA (module M00741, complete in this genome)
Step 1: Propanoyl-CoA => (S)-Methylmalonyl-CoA. ATP + Propanoyl-CoA + HCO3- <=> ADP + Orthophosphate + (S)-Methylmalonyl-CoA (R01859, EC 6.4.1.3). Catalysed by acetyl-CoA/propionyl-CoA/long-chain acyl-CoA carboxylase, biotin carboxylase, biotin carboxyl carrier protein: accA3 (MSHO_60610); acetyl-CoA/propionyl-CoA carboxylase carboxyl transferase subunit: accD6 (MSHO_47520); propionyl-CoA/long-chain acyl-CoA carboxylase carboxyl transferase subunit: accD5 (MSHO_60560); acyl-CoA carboxylase epsilon subunit: MSHO_60570.
Step 2: (S)-Methylmalonyl-CoA <=> (R)-Methylmalonyl-CoA. (R)-Methylmalonyl-CoA <=> (S)-Methylmalonyl-CoA (R02765, EC 5.1.99.1). Catalysed by methylmalonyl-CoA/ethylmalonyl-CoA epimerase: MSHO_00640.
Step 3: (R)-Methylmalonyl-CoA <=> Succinyl-CoA (R00833, EC 5.4.99.2). Catalysed by methylmalonyl-CoA mutase: mutA (MSHO_35460), MSHO_35470; methylmalonyl-CoA mutase, N-terminal domain: MSHO_58150; methylmalonyl-CoA mutase, C-terminal domain: MSHO_58140.

Further reactions
* Propanoyl-CoA <=> Propenoyl-CoA. Propanoyl-CoA + Oxygen <=> Propenoyl-CoA + Hydrogen peroxide (R12356, EC 1.3.3.6). Catalysed by acyl-CoA oxidase: MSHO_33340.
* Propenoyl-CoA <=> 3-Hydroxypropionyl-CoA. 3-Hydroxypropionyl-CoA <=> Propenoyl-CoA + H2O (R03045, EC 4.2.1.17). Catalysed by enoyl-CoA hydratase: echA8 (MSHO_01710), echA12 (MSHO_35220), echA17 (MSHO_55880); 3-hydroxyacyl-CoA dehydrogenase / enoyl-CoA hydratase / 3-hydroxybutyryl-CoA epimerase: fadB (MSHO_57320).
* 3-Oxopropanoate => Acetyl-CoA. 3-Oxopropanoate + CoA + NAD+ <=> Acetyl-CoA + CO2 + NADH + H+ (R00705, EC 1.2.1.18, 1.2.1.27). Catalysed by malonate-semialdehyde dehydrogenase (acetylating) / methylmalonate-semialdehyde dehydrogenase: mmsA (MSHO_28760).
* 3-Oxopropanoate => Acetyl-CoA. 3-Oxopropanoate + CoA + NADP+ <=> Acetyl-CoA + CO2 + NADPH + H+ (R00706, EC 1.2.1.18). Catalysed by malonate-semialdehyde dehydrogenase (acetylating) / methylmalonate-semialdehyde dehydrogenase: mmsA.
* Oxaloacetate + Propanoyl-CoA <=> 2-Methylcitrate. 2-Methylcitrate + CoA <=> Propanoyl-CoA + Oxaloacetate + H2O (R00931, EC 2.3.3.5). Catalysed by 2-methylcitrate synthase: MSHO_58940.
* 2-Methylcitrate => (Z)-But-2-ene-1,2,3-tricarboxylate. 2-Methylcitrate <=> (Z)-But-2-ene-1,2,3-tricarboxylate + H2O (R04424, EC 4.2.1.79). Catalysed by 2-methylcitrate dehydratase: MSHO_58960.
* (Z)-But-2-ene-1,2,3-tricarboxylate <=> (2S,3R)-3-Hydroxybutane-1,2,3-tricarboxylate. (2S,3R)-3-Hydroxybutane-1,2,3-tricarboxylate <=> (Z)-But-2-ene-1,2,3-tricarboxylate + H2O (R04425, EC 4.2.1.99). Catalysed by aconitate hydratase A / 2-methylisocitrate dehydratase: acn (MSHO_35260).
* (2S,3R)-3-Hydroxybutane-1,2,3-tricarboxylate <=> Succinate. (2S,3R)-3-Hydroxybutane-1,2,3-tricarboxylate <=> Pyruvate + Succinate (R00409, EC 4.1.3.30). Catalysed by isocitrate/methylisocitrate lyase: aceA_1 (MSHO_25370), aceA_2 (MSHO_42290); methylisocitrate lyase: prpB (MSHO_58950).
* Propanoyl-CoA <=> Propionyladenylate. Propionyladenylate + CoA <=> AMP + Propanoyl-CoA (R00926, EC 6.2.1.1). Catalysed by acetyl-CoA synthetase: acsA (MSHO_11030).
* Propionyladenylate <=> Propanoate. ATP + Propanoate <=> Diphosphate + Propionyladenylate (R01354, EC 6.2.1.1). Catalysed by acetyl-CoA synthetase: acsA.
* Propanoyl phosphate <=> Propanoyl-CoA. Propanoyl-CoA + Orthophosphate <=> Propanoyl phosphate + CoA (R00921, EC 2.3.1.8). Catalysed by phosphate acetyltransferase: pta (MSHO_24450).
* Thiamin diphosphate + 2-Oxobutanoate => 2-(alpha-Hydroxypropyl)thiamine diphosphate. 2-Oxobutanoate + Thiamin diphosphate <=> 2-(alpha-Hydroxypropyl)thiamine diphosphate + CO2 (R10996, EC 1.2.4.4). Catalysed by 2-oxoisovalerate dehydrogenase E1 component subunit alpha: bkdA (MSHO_30740); 2-oxoisovalerate dehydrogenase E1 component subunit beta: pdhB (MSHO_30750).
* 2-(alpha-Hydroxypropyl)thiamine diphosphate + Enzyme N6-(lipoyl)lysine <=> Enzyme N6-(S-propyldihydrolipoyl)lysine + Thiamin diphosphate (R10997, EC 1.2.4.4). Catalysed by 2-oxoisovalerate dehydrogenase E1 component subunit alpha: bkdA; 2-oxoisovalerate dehydrogenase E1 component subunit beta: pdhB.
* Enzyme N6-(S-propyldihydrolipoyl)lysine => Enzyme N6-(dihydrolipoyl)lysine + Propanoyl-CoA. Propanoyl-CoA + Enzyme N6-(dihydrolipoyl)lysine <=> CoA + Enzyme N6-(S-propyldihydrolipoyl)lysine (R10998, EC 2.3.1.168). Catalysed by 2-oxoisovalerate dehydrogenase E2 component (dihydrolipoyl transacylase): bkdc (MSHO_30760).
* Enzyme N6-(dihydrolipoyl)lysine => Enzyme N6-(lipoyl)lysine. Enzyme N6-(dihydrolipoyl)lysine + NAD+ <=> Enzyme N6-(lipoyl)lysine + NADH + H+ (R07618, EC 1.8.1.4). Catalysed by dihydrolipoyl dehydrogenase: lpd (MSHO_25300).
* Propanoate <=> Propanoyl phosphate. ATP + Propanoate <=> ADP + Propanoyl phosphate (R01353, EC 2.7.2.1). Catalysed by acetate kinase: ackA (MSHO_24460).
* Propenoyl-CoA => Propanoyl-CoA. Propanoyl-CoA + NADP+ <=> Propenoyl-CoA + NADPH + H+ (R00919, EC 1.3.1.-). Catalysed by acrylyl-CoA reductase (NADPH): MSHO_21720.
* beta-Alanine <=> 3-Oxopropanoate. beta-Alanine + 2-Oxoglutarate <=> 3-Oxopropanoate + L-Glutamate (R00908, EC 2.6.1.19). Catalysed by 4-aminobutyrate aminotransferase / (S)-3-amino-2-methylpropionate transaminase / 5-aminovalerate transaminase: gabT (MSHO_50410).
* Acetyl-CoA => Malonyl-CoA. ATP + Acetyl-CoA + HCO3- <=> ADP + Orthophosphate + Malonyl-CoA (R00742, EC 6.4.1.2). Catalysed by acetyl-CoA carboxylase biotin carboxyl carrier protein: MSHO_59690; acetyl-CoA/propionyl-CoA/long-chain acyl-CoA carboxylase, biotin carboxylase, biotin carboxyl carrier protein: accA3; acetyl-CoA/propionyl-CoA carboxylase carboxyl transferase subunit: accD6.
* (S)-Methylmalonate semialdehyde => Propanoyl-CoA. (S)-Methylmalonate semialdehyde + CoA + NAD+ <=> Propanoyl-CoA + CO2 + NADH + H+ (R00935, EC 1.2.1.27). Catalysed by malonate-semialdehyde dehydrogenase (acetylating) / methylmalonate-semialdehyde dehydrogenase: mmsA.
* Succinate <=> Succinyl-CoA. ATP + Succinate + CoA <=> ADP + Orthophosphate + Succinyl-CoA (R00405, EC 6.2.1.5). Catalysed by succinyl-CoA synthetase alpha subunit: sucD (MSHO_03540); succinyl-CoA synthetase beta subunit: sucC (MSHO_03550).

Compounds on the reference map, across all species
Acetyl-CoA; Succinate; Thiamin diphosphate; Malonyl-CoA; Succinyl-CoA; beta-Alanine; Propanoyl-CoA; 2-Oxobutanoate; Glycerone phosphate; Propanoate; (S)-Lactate; 3-Oxopropanoate; (S)-Lactaldehyde; Propanal; Acrylic acid; Methylglyoxal; Propane-1,2-diol; (S)-Methylmalonyl-CoA; Propynoate; Lactoyl-CoA; Propenoyl-CoA; 3-Hydroxypropanoate; (R)-Methylmalonyl-CoA; Methylmalonate; 2-Methylcitrate; beta-Alanyl-CoA; Propanoyl phosphate; (Z)-But-2-ene-1,2,3-tricarboxylate; (2S,3R)-3-Hydroxybutane-1,2,3-tricarboxylate; Hydroxyacetone; 3-Hydroxypropionyl-CoA; Propane-1-ol; Propionyladenylate; 2-Hydroxybutanoic acid; 3-Oxopropionyl-CoA; (S)-Methylmalonate semialdehyde; Enzyme N6-(lipoyl)lysine; Enzyme N6-(dihydrolipoyl)lysine; 2-(alpha-Hydroxypropyl)thiamine diphosphate; Enzyme N6-(S-propyldihydrolipoyl)lysine; 2-Methyl-trans-aconitate

Modules complete in this genome
* Propanoyl-CoA metabolism, propanoyl-CoA => succinyl-CoA (M00741)
* Methylcitrate cycle (M00982)

Related pathways
* Glycolysis / Gluconeogenesis; Citrate cycle (TCA cycle); Glycine, serine and threonine metabolism; Cysteine and methionine metabolism; Valine, leucine and isoleucine degradation; beta-Alanine metabolism; Pyruvate metabolism; C5-Branched dibasic acid metabolism; Pantothenate and CoA biosynthesis
